Zymosterol biosynthesis in Marmota marmota marmota

Class: Steroid biosynthesis. Proteins placed by automatic annotation (unreviewed entries).

Sub-pathway: zymosterol from lanosterol
Step 5 of 6: 3beta-hydroxysteroid 3-dehydrogenase (EC 1.1.1.270); 3beta-(or 20alpha)-hydroxysteroid dehydrogenase (EC 1.1.1.210); 17beta-estradiol 17-dehydrogenase (EC 1.1.1.62). Genes: HSD17B7 (A0A8C6EY79)
  a 3beta-hydroxysteroid + NADP(+) = a 3-oxosteroid + NADPH + H(+) [RHEA:34787]
  3-dehydro-4alpha-methylzymosterol + NADPH + H(+) = 4alpha-methylzymosterol + NADP(+) [RHEA:36379]
  5alpha-androstane-3beta,17beta-diol + NADP(+) = 17beta-hydroxy-5alpha-androstan-3-one + NADPH + H(+) [RHEA:16297]
  4alpha-methyl-5alpha-cholest-7-en-3beta-ol + NADP(+) = 4alpha-methyl-5alpha-cholest-7-en-3-one + NADPH + H(+) [RHEA:18409]
  17beta-estradiol + NADP(+) = estrone + NADPH + H(+) [RHEA:24616]
  5alpha-cholest-8-en-3-one + NADPH + H(+) = 5alpha-cholest-8-en-3beta-ol + NADP(+) [RHEA:46852]
  zymosterone + NADPH + H(+) = zymosterol + NADP(+) [RHEA:33459]
  4alpha-methyl-5alpha-cholest-8-en-3-one + NADPH + H(+) = 4alpha-methyl-5alpha-cholest-8-en-3beta-ol + NADP(+) [RHEA:46832]
  5alpha-androstane-3alpha,17beta-diol + NADP(+) = 17beta-hydroxy-5alpha-androstan-3-one + NADPH + H(+) [RHEA:42116]
